MapMan bin: Carbohydrate metabolism > ribose metabolism
Species: Allium sativum
Database: MapMan bin assignment (PLAZA 5.0)
Identifier: 3.8
Parent bin: Carbohydrate metabolism
Child terms with annotated genes: Carbohydrate metabolism > ribose metabolism > ribokinase (1)

Carbohydrate metabolism > ribose metabolism > ribokinase (1):
Asa8G03242
